# RNA processing > organelle machinery > RNA modification > A-to-I RNA editing > chloroplast-tRNA adenosine deaminase

Organism: Lotus japonicus
Source: MapMan bin assignment (MapMan store resource 543)

Genes assigned to this bin (1):
- lotjagi2g1v0284200

Identifier: 16.6.2.3.1
Parent bin: RNA processing > organelle machinery > RNA modification > A-to-I RNA editing
